XMP biosynthesis via de novo pathway in Halosimplex rubrum

Class: Purine metabolism. Proteins placed by automatic annotation (unreviewed entries).

Sub-pathway: XMP from IMP
Step 1 of 1: IMP dehydrogenase (EC 1.1.1.205). Genes: guaB (HZS55_15055, A0A7D5SRF0)
  IMP + NAD(+) + H2O = XMP + NADH + H(+) [RHEA:11708]
